# Protein homeostasis > proteolysis > metallopeptidase activities > M16 families > peptidase (Nardilysin-like)

Organism: Sequoiadendron giganteum
Source: MapMan bin assignment (PLAZA 5.0)

Genes assigned to this bin (8):
SEGI_04230 SEGI_13690 SEGI_13924 SEGI_18924 SEGI_27991 SEGI_30209 SEGI_32700 SEGI_36312

Identifier: 19.4.5.4.2
Parent bin: Protein homeostasis > proteolysis > metallopeptidase activities > M16 families
